Ubiquinone biosynthesis in Draconibacterium orientale FH5T

Genome GCF_000626635.1 (Bacteroidota); 2 of 9 orthologous groups present.

- AarF, Probable protein kinase of UbiI (COG0661): FH5T_RS07715 (WP_038557419.1, 443 aa)
- UbiG, 2-polyprenyl-6-hydroxyphenol methylase (COG2227; EC 2.1.1.222): FH5T_RS16895 (WP_038561516.1, 262 aa), FH5T_RS17660 (WP_051568006.1, 390 aa), FH5T_RS17680 (WP_051568008.1, 431 aa), FH5T_RS19505 (WP_038562699.1, 197 aa), FH5T_RS20070 (WP_038562976.1, 233 aa)
  a 3-(all-trans-polyprenyl)benzene-1,2-diol + S-adenosyl-L-methionine = a 2-methoxy-6-(all-trans-polyprenyl)phenol + S-adenosyl-L-homocysteine + H(+)
Not found in this genome: UbiC (COG3161), UbiA (COG0382), UbiD (COG0043), UbiX (COG0163), UbiH (COG0654), COQ7 (COG2941), COQ4 (COG5031)
